# Amino sugar and nucleotide sugar metabolism - Azospirillum baldaniorum Sp245
KEGG pathway abs00520
Organism: Azospirillum baldaniorum Sp245 (Prokaryotes > Bacteria > Alphaproteobacteria > Azospirillum)
Genes are placed on KEGG's reference pathway by orthology. The organism may not use every step.
Class: Metabolism > Glycan biosynthesis and metabolism

UDP-MurNAc biosynthesis, Fru-6P => UDP-MurNAc (module M00995, complete in this genome):
Step 1: D-Fructose 6-phosphate => D-Glucosamine 6-phosphate. L-Glutamine + D-Fructose 6-phosphate <=> L-Glutamate + D-Glucosamine 6-phosphate (R00768, EC 2.6.1.16). Catalysed by glutamine---fructose-6-phosphate transaminase (isomerizing): glmS (AZOBR_140158), AZOBR_p280005.
Step 2: D-Glucosamine 6-phosphate <=> alpha-D-Glucosamine 1-phosphate. alpha-D-Glucosamine 1-phosphate <=> D-Glucosamine 6-phosphate (R02060, EC 5.4.2.10). Catalysed by phosphoglucosamine mutase: glmM (AZOBR_100216).
Step 3: alpha-D-Glucosamine 1-phosphate => N-Acetyl-alpha-D-glucosamine 1-phosphate. Acetyl-CoA + alpha-D-Glucosamine 1-phosphate <=> CoA + N-Acetyl-alpha-D-glucosamine 1-phosphate (R05332, EC 2.3.1.157). Catalysed by bifunctional UDP-N-acetylglucosamine pyrophosphorylase / glucosamine-1-phosphate N-acetyltransferase: glmU (AZOBR_140159).
Step 4: N-Acetyl-alpha-D-glucosamine 1-phosphate => UDP-N-acetyl-alpha-D-glucosamine. UTP + N-Acetyl-alpha-D-glucosamine 1-phosphate <=> Diphosphate + UDP-N-acetyl-alpha-D-glucosamine (R00416, EC 2.7.7.23). Catalysed by bifunctional UDP-N-acetylglucosamine pyrophosphorylase / glucosamine-1-phosphate N-acetyltransferase: glmU.
Step 5: UDP-N-acetyl-alpha-D-glucosamine => UDP-N-acetyl-3-(1-carboxyvinyl)-D-glucosamine. Phosphoenolpyruvate + UDP-N-acetyl-alpha-D-glucosamine <=> UDP-N-acetyl-3-(1-carboxyvinyl)-D-glucosamine + Orthophosphate (R00660, EC 2.5.1.7). Catalysed by UDP-N-acetylglucosamine 1-carboxyvinyltransferase: murA (AZOBR_140031).
Step 6: UDP-N-acetyl-3-(1-carboxyvinyl)-D-glucosamine => UDP-N-acetylmuramate. UDP-N-acetylmuramate + NAD+ <=> UDP-N-acetyl-3-(1-carboxyvinyl)-D-glucosamine + NADH + H+ (R03191, EC 1.3.1.98). Catalysed by UDP-N-acetylmuramate dehydrogenase: murB (AZOBR_180104). Alternatively: UDP-N-acetylmuramate + NADP+ <=> UDP-N-acetyl-3-(1-carboxyvinyl)-D-glucosamine + NADPH + H+ (R03192, EC 1.3.1.98). Catalysed by UDP-N-acetylmuramate dehydrogenase: murB.

UDP-Glc biosynthesis, Glc => UDP-Glc (module M00549, complete in this genome):
Step 1: alpha-D-Glucose => alpha-D-Glucose 6-phosphate. ATP + alpha-D-Glucose <=> ADP + alpha-D-Glucose 6-phosphate (R01786, EC 2.7.1.2). Catalysed by glucokinase: glk (AZOBR_70092).
Step 2: alpha-D-Glucose 6-phosphate <=> D-Glucose 1-phosphate. D-Glucose 1-phosphate <=> alpha-D-Glucose 6-phosphate (R00959, EC 5.4.2.2). Catalysed by phosphoglucomutase: pgm (AZOBR_30019).
Step 3: D-Glucose 1-phosphate <=> UDP-glucose. UTP + D-Glucose 1-phosphate <=> Diphosphate + UDP-glucose (R00289, EC 2.7.7.9). Catalysed by UTP--glucose-1-phosphate uridylyltransferase: galU (AZOBR_p440128).

GDP-Man biosynthesis, Fru-6P => GDP-Man (module M01000, complete in this genome):
Step 1: D-Fructose 6-phosphate <=> D-Mannose 6-phosphate. D-Mannose 6-phosphate <=> D-Fructose 6-phosphate (R00772, EC 5.3.1.8). Catalysed by mannose-1-phosphate guanylyltransferase / mannose-6-phosphate isomerase: manC (AZOBR_p60091).
Step 2: D-Mannose 6-phosphate <=> D-Mannose 1-phosphate (R01818, EC 5.4.2.8). Catalysed by phosphomannomutase: exoC (AZOBR_p60069).
Step 3: D-Mannose 1-phosphate <=> GDP-mannose. GTP + D-Mannose 1-phosphate <=> Diphosphate + GDP-mannose (R00885, EC 2.7.7.13). Catalysed by mannose-1-phosphate guanylyltransferase / mannose-6-phosphate isomerase: manC.

UDP-GlcA/GalA biosynthesis, UDP-Glc => UDP-GlcA => UDP-GalA (module M00999, complete in this genome):
Step 1: UDP-glucose => UDP-glucuronate. UDP-glucose + H2O + 2 NAD+ <=> UDP-glucuronate + 2 NADH + 2 H+ (R00286, EC 1.1.1.22). Catalysed by UDPglucose 6-dehydrogenase: AZOBR_p210157, rkpK (AZOBR_p60068).
Step 2: UDP-glucuronate <=> UDP-D-galacturonate (R01385, EC 5.1.3.6). Catalysed by UDP-glucuronate 4-epimerase: AZOBR_140024.

UDP-Galf biosynthesis, UDP-Glc => UDP-Galf (module M01004, complete in this genome):
Step 1: UDP-glucose <=> UDP-alpha-D-galactose (R00291, EC 5.1.3.2). Catalysed by UDP-glucose 4-epimerase: galE (AZOBR_p150044), galE (AZOBR_p210032), galE (AZOBR_p60033).
Step 2: UDP-alpha-D-galactose <=> UDP-alpha-D-galactofuranose (R00505, EC 5.4.99.9). Catalysed by UDP-galactopyranose mutase: rfbD (AZOBR_p1100104), AZOBR_p460058.

UDP-MurNAc biosynthesis, anhMurNAc => UDP-MurNAc (module M00996, partly present):
Step 1: 1,6-Anhydro-N-acetyl-beta-muramate => N-Acetylmuramic acid 6-phosphate. ATP + 1,6-Anhydro-N-acetyl-beta-muramate + H2O <=> ADP + N-Acetylmuramic acid 6-phosphate (R12755, EC 2.7.1.170). Catalysed by anhydro-N-acetylmuramic acid kinase: anmK (AZOBR_70182).
Step 2: N-Acetylmuramic acid 6-phosphate => N-Acetylmuramate. Reaction R11785. No gene is listed for this step.
Step 3: N-Acetylmuramate => N-Acetylmuramic acid alpha-1-phosphate. Reaction R11024. No gene is listed for this step.
Step 4: N-Acetylmuramic acid alpha-1-phosphate => UDP-N-acetylmuramate. N-Acetylmuramic acid alpha-1-phosphate + UTP <=> UDP-N-acetylmuramate + Diphosphate (R11025, EC 2.7.7.99). Catalysed by N-acetyl-alpha-D-muramate 1-phosphate uridylyltransferase: AZOBR_10118.

Further reactions:
  UDP-glucuronate => UDP-D-xylose. UDP-glucuronate <=> UDP-D-xylose + CO2 (R01384, EC 4.1.1.35). Catalysed by UDP-glucuronate decarboxylase: AZOBR_p210167, AZOBR_p60078.
  N-Acetyl-D-glucosamine 6-phosphate => D-Glucosamine 6-phosphate. N-Acetyl-D-glucosamine 6-phosphate + H2O <=> D-Glucosamine 6-phosphate + Acetate (R02059, EC 3.5.1.25). Catalysed by N-acetylglucosamine-6-phosphate deacetylase: nagA (AZOBR_160046).
  Chitobiose => N-Acetyl-D-glucosamine. Chitobiose + H2O <=> 2 N-Acetyl-D-glucosamine (R00022, EC 3.2.1.52). Catalysed by beta-N-acetylhexosaminidase: AZOBR_p120114.
  alpha-D-Glucose 6-phosphate <=> beta-D-Fructose 6-phosphate (R02740, EC 5.3.1.9). Catalysed by glucose-6-phosphate isomerase: pgi (AZOBR_70008).
  alpha-D-Glucose 6-phosphate <=> D-Fructose 6-phosphate (R13199, EC 5.3.1.9). Catalysed by glucose-6-phosphate isomerase: pgi.
  D-Glucose 1-phosphate <=> ADP-glucose. ATP + D-Glucose 1-phosphate <=> Diphosphate + ADP-glucose (R00948, EC 2.7.7.27). Catalysed by glucose-1-phosphate adenylyltransferase: glgC (AZOBR_10178).
  D-Glucose 1-phosphate => dTDP-glucose. dTTP + D-Glucose 1-phosphate <=> Diphosphate + dTDP-glucose (R02328, EC 2.7.7.24). Catalysed by glucose-1-phosphate thymidylyltransferase: rfbA (AZOBR_p60007).
  UDP-L-arabinose <=> UDP-L-arabinofuranose (R09009, EC 5.4.99.9). Catalysed by UDP-galactopyranose mutase: rfbD, AZOBR_p460058.
  D-Mannose => D-Mannose 6-phosphate. Protein N(pi)-phospho-L-histidine + D-Mannose <=> Protein histidine + D-Mannose 6-phosphate (R02630, EC 2.7.1.191). Catalysed by mannose PTS system EIIA component: AZOBR_p430053.
  D-Fructose => D-Fructose 6-phosphate. ATP + D-Fructose <=> ADP + D-Fructose 6-phosphate (R00760, EC 2.7.1.4). Catalysed by fructokinase: AZOBR_110070, mak (AZOBR_160049).

Modules complete in this genome:
  UDP-Glc biosynthesis, Glc => UDP-Glc (M00549)
  UDP-GlcNAc biosynthesis, prokaryotes, Fru-6P => UDP-GlcNAc (M00909)
  UDP-MurNAc biosynthesis, Fru-6P => UDP-MurNAc (M00995)
  UDP-GlcA/GalA biosynthesis, UDP-Glc => UDP-GlcA => UDP-GalA (M00999)
  UDP-Galf biosynthesis, UDP-Glc => UDP-Galf (M01004)
  GDP-Man biosynthesis, Fru-6P => GDP-Man (M01000)
